489689 targets
Arabidopsis lyrata, PlantRegMap

Method: promoter scan with the factor's binding motif, no further support

Genes with the motif in their promoter (636):
476794, 318682, 481065, 312409, 339433, 915880, 495386, 474507, 929444, 935582, 893002, 327908, 358769, 477850, 475800, 949661, 910236, 913964, 896547, 936864, 923779, 484851, 919473, 350135, 909351,
913909, 324042, 948943, 930418, 496643, 942611, 927619, 491582, 935986, 313871, 478305, 938499, 932458, 487079, 920075, 909433, 938506, 355584, 488789, 950201, 920007, 473161, 471404, 333044, 939386,
497080, 922723, 927953, 493340, 912905, 936985, 356132, 344051, 336233, 927052, 350922, 332244, 485693, 929694, 934610, 895038, 901769, 940877, 925061, 477588, 937948, 486867, 478057, 929506, 933869,
325294, 920276, 472406, 471685, 948148, 487332, 891118, 490711, 952063, 928723, 906773, 334569, 907632, 896724, 490126, 487656, 496412, 925113, 944715, 470379, 925888, 358384, 950048, 920218, 335696,
932427, 936005, 938156, 933901, 936654, 472526, 951802, 313033, 490036, 946473, 899060, 929442, 473574, 493675, 907564, 897210, 927597, 952051, 478464, 482492, 472490, 492611, 483830, 496195, 487801,
496951, 481492, 495196, 896342, 477353, 893082, 926503, 476812, 332599, 926474, 943869, 493828, 488346, 350029, 928275, 494053, 495067, 472824, 900413, 489701, 926783, 313748, 944022, 355832, 951409,
920040, 934018, 948445, 490351, 343200, 476938, 915897, 913634, 901512, 943614, 480308, 350417, 948446, 918924, 951673, 927402, 940009, 914969, 920487, 896310, 312922, 486893, 486216, 920906, 343774,
952635, 494438, 487053, 478970, 486418, 919111, 897889, 475455, 923800, 920650, 324296, 491007, 349470, 930482, 928455, 471988, 334850, 495968, 908011, 951605, 926293, 944766, 914009, 491768, 482548,
334438, 489362, 918593, 485314, 887923, 926990, 351234, 326528, 948844, 921341, 905006, 915876, 937581, 480572, 950541, 485749, 950944, 470389, 909638, 924499, 909279, 916294, 912760, 474043, 483908,
478971, 491815, 493122, 475472, 933925, 331131, 920224, 948084, 941719, 473645, 471420, 316181, 352245, 491816, 902234, 354506, 358770, 924940, 939607, 938326, 487706, 477986, 919681, 901651, 891325,
942841, 487829, 928208, 898142, 476752, 950559, 945872, 930298, 890869, 481263, 495242, 948820, 475225, 357626, 354569, 496047, 325494, 492459, 489724, 350428, 951906, 889135, 484968, 914789, 490353,
345468, 911335, 913808, 923825, 907967, 482441, 952189, 912079, 478579, 904144, 950300, 345962, 921722, 896306, 936456, 926502, 893746, 927869, 348673, 947151, 897673, 316612, 478629, 327146, 930907,
471668, 482095, 476787, 477837, 942024, 488833, 951102, 342687, 481239, 944316, 916233, 342398, 894086, 924047, 487858, 904917, 914702, 940290, 923753, 927017, 358506, 936049, 494401, 927622, 485385,
925761, 934322, 945051, 921631, 486783, 495908, 947377, 320178, 486728, 903004, 910348, 895867, 926207, 483735, 894292, 913391, 935015, 337343, 941553, 914060, 919413, 889734, 930671, 948195, 947110,
323079, 474106, 351368, 482537, 923150, 473473, 922318, 316389, 488687, 932690, 341207, 489440, 317726, 900118, 899744, 323669, 887971, 487256, 932927, 946451, 936022, 940606, 898988, 341554, 892431,
887794, 940289, 496822, 485609, 920643, 312489, 344726, 949357, 932913, 475826, 927596, 942500, 485604, 350644, 926315, 947495, 945136, 933769, 476131, 889070, 932329, 487670, 340511, 944519, 938158,
927231, 950041, 472990, 477964, 493006, 912828, 946668, 912819, 951178, 494345, 354574, 326529, 495668, 476277, 931939, 915731, 920143, 477403, 483392, 941911, 891237, 923954, 332060, 481434, 936277,
927049, 919092, 939468, 494585, 949209, 316721, 889656, 475246, 357447, 947726, 488851, 896961, 478268, 470852, 940821, 949648, 353102, 945657, 928240, 935487, 888785, 497083, 333388, 493531, 355235,
942355, 474313, 935902, 471106, 347079, 493381, 949546, 949560, 950989, 932307, 938484, 483092, 907180, 482330, 324152, 939042, 490441, 921362, 312744, 922444, 943283, 913424, 934932, 486840, 922353,
923839, 907710, 939353, 493178, 481702, 475488, 923116, 475086, 917892, 903064, 921331, 912200, 943991, 338459, 491790, 937299, 949917, 919540, 947150, 349529, 947711, 473901, 906015, 917049, 930149,
926504, 314880, 488348, 923008, 471202, 493473, 912355, 488450, 913806, 891600, 911114, 914570, 900542, 949356, 932616, 902651, 495867, 913598, 327926, 482064, 920522, 908399, 899667, 479691, 487223,
492474, 346572, 472257, 929169, 486909, 940881, 479891, 922577, 495375, 923752, 941909, 481807, 337685, 476003, 887411, 888434, 937466, 358356, 488211, 472220, 938835, 479845, 936786, 488501, 932799,
315689, 925286, 492887, 913673, 485811, 932338, 947595, 939966, 347077, 478277, 911846, 490550, 474342, 934323, 899415, 907544, 946959, 483095, 311880, 321280, 931292, 952462, 932524, 941404, 471231,
929425, 933836, 932206, 935489, 932118, 940570, 926146, 312599, 945188, 322272, 933654, 919385, 481556, 914068, 478222, 936294, 930151, 494418, 478465, 471477, 919763, 322471, 943398, 323833, 920833,
915793, 893406, 357318, 495771, 483764, 891933, 921272, 895384, 473826, 337999, 925332, 470810, 952388, 929328, 911120, 943609, 476544, 952585, 492939, 923329, 470881, 908477, 928475, 470736, 475499,
939352, 489361, 927592, 476139, 473362, 496108, 472168, 925616, 472619, 919505, 921730
